Organism: Elaeis guineensis
Source: MapMan bin assignment (PLAZA 5.0)

Pattern-triggered immunity (PTI) network (3):
p5.00_sc00191_p0008, p5.00_sc00183_p0012, p5.00_sc00014_p0157

Effector-triggered immunity (ETI) network (15):
p5.00_sc00009_p0203, p5.00_sc00012_p0079, p5.00_sc00037_p0012, p5.00_sc00037_p0104, p5.00_sc00044_p0098, p5.00_sc00045_p0111, p5.00_sc00056_p0012, p5.00_sc00078_p0043, p5.00_sc00078_p0044, p5.00_sc00091_p0025, p5.00_sc00109_p0027, p5.00_sc00109_p0034, p5.00_sc00125_p0008, p5.00_sc00182_p0059, p5.00_sc00845_p0005

Defense mechanisms (30):
p5.00_sc00003_p0262, p5.00_sc39176_p0001, p5.00_sc00019_p0148, p5.00_sc00015_p0011, p5.00_sc00001_p0079, p5.00_sc00008_p0048, p5.00_sc14343_p0001, p5.00_sc00130_p0038, p5.00_sc00035_p0143, p5.00_sc00131_p0029, p5.00_sc00001_p0783, p5.00_sc00009_p0079, p5.00_sc00210_p0004, p5.00_sc00008_p0049, p5.00_sc00004_p0393, p5.00_sc00002_p0426, p5.00_sc00039_p0148, p5.00_sc00042_p0064, p5.00_sc00018_p0164, p5.00_sc00080_p0041, p5.00_sc00094_p0040, p5.00_sc00033_p0094, p5.00_sc00007_p0050, p5.00_sc00008_p0047, p5.00_sc00269_p0008,
p5.00_sc00036_p0048, p5.00_sc00005_p0198, p5.00_sc00210_p0005, p5.00_sc00058_p0007, p5.00_sc00001_p0541

MapMan bin: External stimuli response > pathogen
Identifier: 26.9
Parent bin: External stimuli response
Child terms with annotated genes: External stimuli response > pathogen > pattern-triggered immunity (PTI) network (3); External stimuli response > pathogen > effector-triggered immunity (ETI) network (15); External stimuli response > pathogen > defense mechanisms (30)
